L-lysine degradation via saccharopine pathway in Kaistella chaponensis

Class: Amino-acid degradation. Proteins placed by automatic annotation (unreviewed entries).

Sub-pathway: glutaryl-CoA from L-lysine
Step 6 of 6: dihydrolipoyllysine-residue succinyltransferase (EC 2.3.1.61). Genes: SAMN05421789_10935 (A0A1N7MK87)
  N(6)-[(R)-dihydrolipoyl]-L-lysyl-[protein] + succinyl-CoA = N(6)-[(R)-S(8)-succinyldihydrolipoyl]-L-lysyl-[protein] + CoA [RHEA:15213]
